A KEGG organism pathway
Organism: Mus caroli (Ryukyu mouse) (Eukaryotes > Animals > Mammals > Rodents) (part 2 of 2)
Genes are placed on KEGG's reference pathway by orthology. The organism may not use every step.

Genes:
- Ndufab1 (110298375): NADH dehydrogenase (ubiquinone) 1 alpha/beta subcomplex 1, acyl-carrier protein [K03955]
- Ndufa11 (110284007): NADH dehydrogenase (ubiquinone) 1 alpha subcomplex subunit 11 [K03956]
- Ndufb1 (110306743): NADH dehydrogenase (ubiquinone) 1 beta subcomplex subunit 1 [K03957]
- Ndufb2 (110296765): NADH dehydrogenase (ubiquinone) 1 beta subcomplex subunit 2 [K03958]
- Ndufb3 (110299349): NADH dehydrogenase (ubiquinone) 1 beta subcomplex subunit 3 [K03959]
- Ndufb4 (110311697): NADH dehydrogenase (ubiquinone) 1 beta subcomplex subunit 4 [K03960]
- Ndufb5 (110291308): NADH dehydrogenase (ubiquinone) 1 beta subcomplex subunit 5 [K03961]
- Ndufb6 (110293262): NADH dehydrogenase (ubiquinone) 1 beta subcomplex subunit 6 [K03962]
- Ndufb7 (110300428): NADH dehydrogenase (ubiquinone) 1 beta subcomplex subunit 7 [K03963]
- Ndufb8 (110286052): NADH dehydrogenase (ubiquinone) 1 beta subcomplex subunit 8 [K03964]
- Ndufb9 (110310628): NADH dehydrogenase (ubiquinone) 1 beta subcomplex subunit 9 [K03965]
- Ndufb10 (110283896): NADH dehydrogenase (ubiquinone) 1 beta subcomplex subunit 10 [K03966]
- Ndufc1 (110291621): NADH dehydrogenase (ubiquinone) 1 subunit C1 [K03967]
- Ndufc2 (110298646): NADH dehydrogenase (ubiquinone) 1 subunit C2 [K03968]
- Chrm1 (110285542): muscarinic acetylcholine receptor M1 [K04129]
- Chrm3 (110308311): muscarinic acetylcholine receptor M3 [K04131]
- Chrm5 (110289866): muscarinic acetylcholine receptor M5 [K04133]
- Gpr37 (110296598): prosaposin receptor [K04243]
- Ppp3ca (110290686): serine/threonine-protein phosphatase 2B catalytic subunit alpha isoform isoform X2 [K04348; EC 3.1.3.16]
- Ppp3cb (110309045): serine/threonine-protein phosphatase 2B catalytic subunit beta isoform isoform X1 [K04348; EC 3.1.3.16]
- Ppp3cc (110309273): serine/threonine-protein phosphatase 2B catalytic subunit gamma isoform isoform X1 [K04348; EC 3.1.3.16]
- Bdnf (110285237): LOW QUALITY PROTEIN: brain-derived neurotrophic factor [K04355]
- Braf (110295945): serine/threonine-protein kinase B-raf isoform X5 [K04365; EC 2.7.11.1]
- Raf1 (110296919): RAF proto-oncogene serine/threonine-protein kinase isoform X1 [K04366; EC 2.7.11.1]
- Map2k1 (110301502): dual specificity mitogen-activated protein kinase kinase 1 [K04368; EC 2.7.12.2]
- Map2k2 (110303196): dual specificity mitogen-activated protein kinase kinase 2 isoform X1 [K04369; EC 2.7.12.2]
- Mapk3 (110297836): mitogen-activated protein kinase 3 [K04371; EC 2.7.11.24]
- Mapk1 (110311382): mitogen-activated protein kinase 1 [K04371; EC 2.7.11.24]
- Atf4 (110310868): cyclic AMP-dependent transcription factor ATF-4 [K04374]
- Mapt (110304807): microtubule-associated protein tau isoform X8 [K04380]
- Il1a (110290044): interleukin-1 alpha [K04383]
- Axin2 (110304669): axin-2 [K04385]
- Faslg (110300709): tumor necrosis factor ligand superfamily member 6 isoform X1 [K04389]
- Fas (110285655): tumor necrosis factor receptor superfamily member 6 isoform X1 [K04390]
- Rac1 (110293965): ras-related C3 botulinum toxin substrate 1 [K04392]
- Casp7 (110285885): caspase-7 isoform X1 [K04397; EC 3.4.22.60]
- Casp8 (110291975): caspase-8 [K04398; EC 3.4.22.61]
- Casp9 (110293440): caspase-9 [K04399; EC 3.4.22.62]
- Map3k10 (110298678): mitogen-activated protein kinase kinase kinase 10 [K04418; EC 2.7.11.25]
- Map3k5 (110303338): mitogen-activated protein kinase kinase kinase 5 [K04426; EC 2.7.11.25]
- Map2k7 (110299603): dual specificity mitogen-activated protein kinase kinase 7 isoform X1 [K04431; EC 2.7.12.2]
- Map2k3 (110304977): dual specificity mitogen-activated protein kinase kinase 3 [K04432; EC 2.7.12.2]
- Map2k6 (110304684): dual specificity mitogen-activated protein kinase kinase 6 isoform X1 [K04433; EC 2.7.12.2]
- Mapk10 (110294148): mitogen-activated protein kinase 10 isoform X1 [K04440; EC 2.7.11.24]
- Mapk9 (110304169): mitogen-activated protein kinase 9 isoform X1 [K04440; EC 2.7.11.24]
- Mapk8 (110308920): mitogen-activated protein kinase 8 isoform X1 [K04440; EC 2.7.11.24]
- Mapk12 (110310902): mitogen-activated protein kinase 12 [K04441; EC 2.7.11.24]
- Mapk11 (110310903): mitogen-activated protein kinase 11 isoform X2 [K04441; EC 2.7.11.24]
- Mapk14 (110312437): mitogen-activated protein kinase 14 isoform X1 [K04441; EC 2.7.11.24]
- Mapk13 (110312562): mitogen-activated protein kinase 13 [K04441; EC 2.7.11.24]
- Ddit3 (110302857): DNA damage-inducible transcript 3 protein [K04452]
- Psen1 (110306943): presenilin-1 [K04505; EC 3.4.23.-]
- Camk2a (110284502): calcium/calmodulin-dependent protein kinase type II subunit alpha isoform X1 [K04515; EC 2.7.11.17]
- Camk2d (110290827): calcium/calmodulin-dependent protein kinase type II subunit delta isoform X3 [K04515; EC 2.7.11.17]
- Camk2b (110305925): calcium/calmodulin-dependent protein kinase type II subunit beta isoform X5 [K04515; EC 2.7.11.17]
- Camk2g (110309790): calcium/calmodulin-dependent protein kinase type II subunit gamma isoform X5 [K04515; EC 2.7.11.17]
- Il1b (110290100): interleukin-1 beta [K04519]
- App (110311452): amyloid-beta precursor protein isoform X1 [K04520]
- Psen2 (110298007): presenilin-2 isoform X1 [K04522; EC 3.4.23.-]
- Snca (110296585): alpha-synuclein [K04528]
- Htt (110295148): huntingtin isoform X1 [K04533]
- Ube2l3 (110311281): ubiquitin-conjugating enzyme E2 L3 [K04552; EC 2.3.2.23]
- Ube2l6 (110286730): ubiquitin/ISG15-conjugating enzyme E2 L6 isoform X1 [K04553; EC 2.3.2.23]
- Ube2j2 (110292576): ubiquitin-conjugating enzyme E2 J2 isoform X1 [K04554; EC 2.3.2.23]
- Ube2g2 (110303107): ubiquitin-conjugating enzyme E2 G2 [K04555; EC 2.3.2.23]
- Prkn (110312630): E3 ubiquitin-protein ligase parkin isoform X1 [K04556; EC 2.3.2.31]
- Septin5 (110311529): septin-5 isoform X1 [K04557]
- Sncaip (110284524): synphilin-1 [K04558]
- Hip1 (110294953): huntingtin-interacting protein 1 [K04559]
- Stx1a (110294710): syntaxin-1A [K04560]
- Sod1 (110311957): superoxide dismutase, Cu-Zn family [K04565; EC 1.15.1.1]
- Ccs (110285448): copper chaperone for superoxide dismutase [K04569]
- Bcl2l1 (110288823): bcl-2-like protein 1 [K04570]
- Nefl (110309553): neurofilament light polypeptide [K04572]
- Nefm (110309563): neurofilament medium polypeptide [K04573]
- Nefh (110305910): neurofilament heavy polypeptide [K04574]
- Als2 (110296120): alsin [K04575]
- Grm1 (110303088): metabotropic glutamate receptor 1 isoform X1 [K04603]
- Grm5 (110298141): metabotropic glutamate receptor 5 isoform X1 [K04604]
- 110285306: guanine nucleotide-binding protein G(q) subunit alpha isoform X1 [K04634]
- Ift57 (110311503): intraflagellar transport protein 57 [K04638]
- Hap1 (110306147): huntingtin-associated protein 1 isoform X1 [K04647]
- Dctn1 (110295892): dynactin subunit 1 isoform X8 [K04648]
- Rela (110285703): transcription factor p65 [K04735]
- 110302047: caspase-12 isoform X2 [K04741; EC 3.4.22.-]
- Chrna7 (110298419): neuronal acetylcholine receptor subunit alpha-7 isoform X1 [K04809]
- Cacna1b (110289304): voltage-dependent N-type calcium channel subunit alpha-1B isoform X5 [K04849]
- Cacna1c (110295755): voltage-dependent calcium channel L type alpha-1C [K04850]
- Cacna1d (110309492): voltage-dependent L-type calcium channel subunit alpha-1D isoform X1 [K04851]
- Cacna1f (110286673): voltage-dependent L-type calcium channel subunit alpha-1F [K04853]
- Cacna1s (110296075): voltage-dependent L-type calcium channel subunit alpha-1S [K04857]
- Itpr1 (110296867): inositol 1,4,5-trisphosphate receptor type 1 isoform X1 [K04958]
- Itpr2 (110295833): inositol 1,4,5-trisphosphate receptor type 2 [K04959]
- Itpr3 (110312193): inositol 1,4,5-trisphosphate receptor type 3 [K04960]
- Ryr1 (110299024): ryanodine receptor 1 [K04961]
- Ryr2 (110308440): ryanodine receptor 2 isoform X1 [K04962]
- Ryr3 (110290413): ryanodine receptor 3 isoform X2 [K04963]
- Trpc3 (110290880): transient receptor potential cation channel subfamily C member 3 [K04966]
- Slc6a3 (110307893): solute carrier family 6 (neurotransmitter transporter, dopamine) member 3 [K05036]
- Tnfrsf1b (110292554): tumor necrosis factor receptor superfamily member 1B [K05141]
- Gria1 (110306195): glutamate receptor 1 isoform X2 [K05197]
- Gria2 (110292004): glutamate receptor 2 isoform X5 [K05198]
- Gria3 (110286203): glutamate receptor 3 isoform X1 [K05199]
- Gria4 (110302259): glutamate receptor 4 isoform X1 [K05200]
- Grin1 (110285719): glutamate receptor ionotropic, NMDA 1 isoform X1 [K05208]
- Grin2a (110311574): glutamate receptor ionotropic, NMDA 2A [K05209]
- Grin2b (110296148): glutamate receptor ionotropic, NMDA 2B [K05210]
- Grin2c (110305122): glutamate receptor ionotropic, NMDA 2C [K05211]
- Grin2d (110298186): glutamate receptor ionotropic, NMDA 2D [K05212]
- Il6 (110295330): interleukin-6 [K05405]
- Tbk1 (110303265): serine/threonine-protein kinase TBK1 [K05410; EC 2.7.11.10]
- Csf1 (110291496): macrophage colony-stimulating factor 1 isoform X1 [K05453]
- Uchl1 (110294542): ubiquitin carboxyl-terminal hydrolase isozyme L1 [K05611; EC 3.4.19.12]
- Prnp (110312291): major prion protein [K05634]
- Park7 (110293202): protein/nucleic acid deglycase DJ-1 [K05687; EC 3.5.1.124]
- Pink1 (110292810): serine/threonine-protein kinase PINK1, mitochondrial [K05688; EC 2.7.11.1]
- Atp2a2 (110295033): sarcoplasmic/endoplasmic reticulum calcium ATPase 2 [K05853; EC 7.2.2.10]
- Atp2a1 (110299270): sarcoplasmic/endoplasmic reticulum calcium ATPase 1 isoform X1 [K05853; EC 7.2.2.10]
- Atp2a3 (110304358): sarcoplasmic/endoplasmic reticulum calcium ATPase 3 isoform X2 [K05853; EC 7.2.2.10]
- Plcb3 (110285320): 1-phosphatidylinositol 4,5-bisphosphate phosphodiesterase beta-3 isoform X1 [K05858; EC 3.1.4.11]
- Plcb2 (110286326): 1-phosphatidylinositol 4,5-bisphosphate phosphodiesterase beta-2 [K05858; EC 3.1.4.11]
- Plcb4 (110290514): 1-phosphatidylinositol 4,5-bisphosphate phosphodiesterase beta-4 isoform X1 [K05858; EC 3.1.4.11]
- Plcb1 (110308867): 1-phosphatidylinositol 4,5-bisphosphate phosphodiesterase beta-1 isoform X2 [K05858; EC 3.1.4.11]
- 110294695: LOW QUALITY PROTEIN: voltage-dependent anion-selective channel protein 1-like [K05862]
- Vdac1 (110304481): voltage-dependent anion-selective channel protein 1 [K05862]
- Slc25a5 (110286753): ADP/ATP translocase 2 [K05863]
- Slc25a31 (110291352): ADP/ATP translocase 4 [K05863]
- Slc25a4 (110300115): ADP/ATP translocase 1 [K05863]
- Ppid (110290990): peptidyl-prolyl isomerase D [K05864; EC 5.2.1.8]
- Mfn2 (110292135): mitofusin-2 [K06030; EC 3.6.5.-]
- Ppp3r2 (110293037): calcineurin subunit B type 2 [K06268]
- Ppp3r1 (110304839): calcineurin subunit B type 1 [K06268]
- Adrm1 (110311506): proteasomal ubiquitin receptor ADRM1 [K06691]
- Psmd9 (110294575): 26S proteasome non-ATPase regulatory subunit 9 [K06693]
- Mtor (110292680): serine/threonine-protein kinase mTOR [K07203; EC 2.7.11.1]
- 110288534: tubulin alpha-1 chain-like [K07374]
- 110291381: tubulin alpha-1B chain [K07374]
- Tuba8 (110295773): tubulin alpha-8 chain [K07374]
- 110296015: tubulin alpha-3 chain [K07374]
- 110297783: tubulin alpha-1C chain-like [K07374]
- Tuba4a (110304519): tubulin alpha-4A chain isoform X1 [K07374]
- Tubal3 (110308300): tubulin alpha chain-like 3 [K07374]
- 110310101: tubulin alpha-1C chain-like [K07374]
- Tubb4a (110284210): tubulin beta-4A chain [K07375]
- Tubb6 (110284425): tubulin beta-6 chain [K07375]
- Tubb1 (110289733): tubulin beta-1 chain [K07375]
- Tubb4b (110290285): tubulin beta-4B chain [K07375]
- Tubb3 (110299689): tubulin beta-3 chain [K07375]
- 110307609: tubulin beta-2B chain isoform X1 [K07375]
- Tubb (110312171): tubulin beta chain [K07375]
- Prph (110311048): peripherin isoform X1 [K07607]
- Kras (110296194): GTPase KRas isoform X1 [K07827]
- Nras (110290873): GTPase NRas [K07828]
- Rab1a (110304289): ras-related protein Rab-1A [K07874]
- Rab5a (110312675): ras-related protein Rab-5A [K07887]
- Rab8a (110299787): ras-related protein Rab-8A [K07901]
- Rab39b (110289087): ras-related protein Rab-39B [K07925]
- Nox1 (110286761): NADPH oxidase 1 isoform X1 [K08008]
- Ulk2 (110304290): serine/threonine-protein kinase ULK2 isoform X1 [K08269; EC 2.7.11.1]
- Atg13 (110312135): autophagy-related protein 13 isoform X3 [K08331]
- Pik3r4 (110301553): phosphoinositide 3-kinase regulatory subunit 4 [K08333; EC 2.7.11.1]
- Becn1 (110304706): beclin-1 isoform X1 [K08334]
- Htra2 (110295867): serine protease HTRA2, mitochondrial [K08669; EC 3.4.21.108]
- Hsd17b10 (110286767): 3-hydroxyacyl-CoA dehydrogenase type-2 [K08683; EC 1.1.1.35, 1.1.1.178]
- Cycs (110296815): cytochrome c [K08738]
- 110303728: cytochrome c [K08738]
- 110309371: cytochrome c [K08738]
- Lrrk2 (110310364): leucine-rich repeat serine/threonine-protein kinase 2 isoform X2 [K08844; EC 2.7.11.1]
- Araf (110287540): serine/threonine-protein kinase A-Raf isoform X1 [K08845; EC 2.7.11.1]
- Ern1 (110304299): serine/threonine-protein kinase/endoribonuclease IRE1 [K08852; EC 2.7.11.1, 3.1.26.-]
- Eif2ak3 (110296130): eukaryotic translation initiation factor 2-alpha kinase 3 isoform X1 [K08860; EC 2.7.11.1]
- Csnk1a1 (110284498): casein kinase I isoform X1 [K08957; EC 2.7.11.1]
- Csnk1e (110310208): casein kinase I isoform X1 [K08960; EC 2.7.11.1]
- Xbp1 (110305540): LOW QUALITY PROTEIN: X-box-binding protein 1 [K09027]
- Atf6 (110292204): cyclic AMP-dependent transcription factor ATF-6 alpha isoform X4 [K09054]
- Trap1 (110311418): TNF receptor-associated protein 1 [K09488]
- Hspa5 (110308976): endoplasmic reticulum chaperone BiP [K09490; EC 5.6.1.10]
- Ppif (110309240): peptidyl-prolyl cis-trans isomerase F, mitochondrial [K09565; EC 5.2.1.8]
- Kif5b (110284486): kinesin-1 heavy chain isoform X1 [K10396; EC 5.6.1.3]
- Kif5a (110302771): kinesin heavy chain [K10396; EC 5.6.1.3]
- Kif5c (110311369): kinesin heavy chain [K10396; EC 5.6.1.3]
- Klc2 (110285585): kinesin light chain 2 [K10407]
- Klc3 (110297583): kinesin light chain 3 isoform X1 [K10407]
- Klc1 (110307396): kinesin light chain 1 isoform X1 [K10407]
- Klc4 (110312518): kinesin light chain 4 isoform X1 [K10407]
- 110288425: LOW QUALITY PROTEIN: dynein heavy chain 7, axonemal-like [K10408]
- Dnah10 (110294292): dynein heavy chain 10, axonemal [K10408]
- 110295232: dynein heavy chain 7, axonemal-like [K10408]
- Dnah6 (110296029): dynein heavy chain 6, axonemal [K10408]
- Dnah3 (110299128): dynein heavy chain 3, axonemal [K10408]
- Dnah17 (110304362): dynein heavy chain 17, axonemal isoform X1 [K10408]
- Dnah2 (110304623): dynein heavy chain 2, axonemal [K10408]
- Dnah9 (110306321): dynein heavy chain 9, axonemal [K10408]
- Dnah11 (110306661): dynein heavy chain 11, axonemal [K10408]
- Dnah1 (110308936): dynein heavy chain 1, axonemal isoform X1 [K10408]
- Dnah12 (110309015): dynein heavy chain 12, axonemal [K10408]
- Dnah5 (110310304): dynein heavy chain 5, axonemal [K10408]
- Dnah14 (110311608): dynein heavy chain 14, axonemal isoform X1 [K10408]
- Dnah8 (110312697): dynein heavy chain 8, axonemal [K10408]
- Dnai1 (110292390): dynein intermediate chain 1, axonemal isoform X1 [K10409]
- Dnali1 (110292691): axonemal dynein light intermediate polypeptide 1 [K10410]
- Dnal1 (110306855): dynein light chain 1, axonemal isoform X1 [K10411]
- Dnal4 (110310497): dynein light chain 4, axonemal isoform X1 [K10412]
- Dctn2 (110302822): dynactin subunit 2 isoform X2 [K10424]
- Dctn3 (110292618): dynactin subunit 3 [K10425]
- Dctn4 (110284726): dynactin subunit 4 isoform X2 [K10426]
- Dctn5 (110298207): dynactin subunit 5 [K10427]
- Dctn6 (110299888): dynactin subunit 6 [K10428]
- Map1lc3b (110299884): microtubule-associated proteins 1A/1B light chain 3B [K10435]
- Map1lc3a (110308937): microtubule-associated proteins 1A/1B light chain 3A [K10435]
- Ube2g1 (110305037): ubiquitin-conjugating enzyme E2 G1 [K10575; EC 2.3.2.23]
- 110307021: ubiquitin-conjugating enzyme E2 G1 [K10575; EC 2.3.2.23]
- Ube2j1 (110292781): ubiquitin-conjugating enzyme E2 J1 isoform X1 [K10578; EC 2.3.2.23]
- Uba7 (110301267): ubiquitin-like modifier-activating enzyme 7 [K10698; EC 6.2.1.45]
- Vapb (110287007): vesicle-associated membrane protein-associated protein B/C [K10707]
- Sem1 (110296711): 26S proteasome complex subunit SEM1 [K10881]
- Dnai2 (110304928): dynein intermediate chain 2, axonemal isoform X1 [K11143]
- Ndufb11 (110287475): NADH dehydrogenase (ubiquinone) 1 beta subcomplex subunit 11 [K11351]
- Ndufa12 (110303419): NADH dehydrogenase (ubiquinone) 1 alpha subcomplex subunit 12 [K11352]
- Ndufa13 (110300347): NADH dehydrogenase (ubiquinone) 1 alpha subcomplex subunit 13 [K11353]
- Tomm40 (110297512): mitochondrial import receptor subunit TOM40 [K11518]
- Tomm40l (110305263): mitochondrial import receptor subunit TOM40 [K11518]
- Derl1 (110310509): Derlin-1 [K11519]
- Cdk5r1 (110305689): cyclin-dependent kinase 5 activator 1 [K11716]
- Dlg4 (110304162): disks large homolog 4 isoform X7 [K11828]
- Atxn3 (110306441): ataxin-3 isoform X1 [K11863; EC 3.4.22.-]
- 110288090: prostaglandin-endoperoxide synthase 2 [K11987; EC 1.14.99.1]
- 110288092: prostaglandin-endoperoxide synthase 2 [K11987; EC 1.14.99.1]
- 110288093: prostaglandin-endoperoxide synthase 2 [K11987; EC 1.14.99.1]
- 110292340: prostaglandin-endoperoxide synthase 2 [K11987; EC 1.14.99.1]
- Chmp2b (110311481): charged multivesicular body protein 2b [K12192]
- Tank (110285228): TRAF family member-associated NF-kappa-B activator [K12650]
- Fus (110298234): RNA-binding protein FUS isoform X1 [K13098]
- Nos1 (110294416): nitric oxide synthase, brain isoform X2 [K13240; EC 1.14.13.39]
- Nos2 (110304621): nitric oxide synthase, inducible [K13241; EC 1.14.13.39]
- Vcp (110292814): transitional endoplasmic reticulum ATPase [K13525]
- Bak1 (110283660): bcl-2 homologous antagonist/killer [K14021]
- 110302322: LOW QUALITY PROTEIN: sequestosome-1-like [K14381]
- Sqstm1 (110304268): sequestosome-1 isoform X1 [K14381]
- Vdac2 (110309560): voltage-dependent anion-selective channel protein 2 [K15040]
- Vdac3 (110300156): voltage-dependent anion-selective channel protein 3 [K15041]
- Pdyn (110290466): proenkephalin B (prodynorphin) [K15840]
- Actr1a (110285608): alpha-centractin isoform X1 [K16575]
- Actr1b (110298344): beta-centractin [K16575]
- Actr10 (110306760): actin-related protein 10 [K16576]
- Rb1cc1 (110308865): RB1-inducible coiled-coil protein 1 isoform X1 [K17589]
- Zfyve1 (110306492): zinc finger FYVE domain-containing protein 1 isoform X1 [K17603]
- Atg14 (110309163): beclin 1-associated autophagy-related key regulator [K17889]
- Atg2a (110285359): autophagy-related protein 2 homolog A isoform X1 [K17906]
- Atg2b (110307411): autophagy-related protein 2 homolog B [K17906]
- Wipi2 (110294285): WD repeat domain phosphoinositide-interacting protein 2 [K17908]
- Wipi1 (110305706): WD repeat domain phosphoinositide-interacting protein 1 [K17908]
- Ambra1 (110309853): activating molecule in BECN1-regulated autophagy protein 1 isoform X1 [K17985]
- Spg11 (110306975): spatacsin [K19026]
- Prkcb (110297826): protein kinase C beta type isoform X1 [K19662; EC 2.7.11.13]
- Prkcg (110297763): protein kinase C gamma type [K19663; EC 2.7.11.13]
- Ager (110312645): advanced glycosylation end product-specific receptor isoform X1 [K19722]
- Atg101 (110310450): autophagy-related protein 101 [K19730]
- Optn (110289680): optineurin [K19946]
- Mcu (110302688): calcium uniporter protein, mitochondrial [K20858]
- Nrbf2 (110303356): nuclear receptor-binding factor 2 isoform X1 [K21246]
- Mfn1 (110291101): mitofusin 1 [K21356; EC 3.6.5.-]
- Ulk1 (110294005): serine/threonine-protein kinase ULK1 isoform X1 [K21357; EC 2.7.11.1]
- Cybb (110286646): cytochrome b-245 heavy chain [K21421; EC 1.-.-.-]
- Nox4 (110297522): NADPH oxidase 4 isoform X1 [K21423; EC 1.6.3.-]
- Fig4 (110302995): phosphatidylinositol 3,5-bisphosphate 5-phosphatase [K22913; EC 3.1.3.-]
- Tardbp (110292279): TAR DNA-binding protein 43 [K23600]
- C9orf72 (110292665): guanine nucleotide exchange C9orf72 homolog [K23609]
- Wdr41 (110307979): WD repeat-containing protein 41 isoform X1 [K23610]
- Smcr8 (110305223): guanine nucleotide exchange protein SMCR8 [K23611]
- Atxn1l (110299557): ataxin-1 [K23616]
- Atxn1 (110307792): ataxin-1 [K23616]
- Atxn2 (110293837): ataxin-2 [K23625]
- Atxn2l (110299200): ataxin-2 [K23625]
- Sptbn2 (110285742): spectrin beta chain, non-erythrocytic 2 isoform X1 [K23932]

Name of this pathway: Pathways of neurodegeneration - multiple diseases - Mus caroli (Ryukyu mouse)
KEGG pathway mcal05022
